Starch and sucrose metabolism in Chryseobacterium arachidis DSM 27619
Subsystem of EMBL GEMs Chryseobacterium arachidis DSM 27619, a genome-scale metabolic model of Chryseobacterium arachidis DSM 27619. It holds 3 reactions and 4 genes.
The model file names no subsystems; reactions are grouped by the subsystem or pathway that their identifiers have in BiGG, VMH, KEGG or MetaCyc, so a group may be only a fragment of its pathway.

1. Beta-glucosidase, EC 3.2.1.74
   H2O + Cellobiose → 2 D-Glucose  (cytosol)
   Genes: WP_072963222.1 or WP_072963510.1

2. Alpha glucosidase, EC 3.2.1.20
   H2O + Maltose → 2 D-Glucose  (cytosol)
   Genes: WP_072958721.1

3. Alpha,alpha-trehalase, EC 3.2.1.28
   H2O + Trehalose → 2 D-Glucose  (extracellular space)
   Genes: WP_072954834.1

Genes: WP_072963222.1, WP_072963510.1, WP_072958721.1, WP_072954834.1